A pathway in Danio rerio.

Interactions (the order is not curated; it follows the arrows of the diagram):
1. mtmr2 leads to Charcot-Marie-Tooth type 4B syndrome
2. PtdIns(4,5)P2 {P1, P4, P5} is converted to Ins(1,4,5)P3 {P1, P5, P4} + DAG (catalysed by Beta isotypes; Gamma isotypes; Epsilon isotype; Delta isotypes; Eta isotypes; Zeta isotype (PLCB2, plch1, plcg1, PLCB1, Phospholipase C, plcb3, PLCB4 (plcb4a), plcg2 (meak7), plce1, plcd1a, plcd3b, plcd4a, plch2a, PLCZ1); Rhea 33180)
3. PtdIns(4,5)P2 {P1, P4, P5} is converted to PtdIns(5)P {P5, P1} (catalysed by (4-phosphatase, pip4p1a, pip4p2); Rhea 12282; PMID 16365287, 29056325)
4. PtdIns(4,5)P2 {P1, P4, P5} is converted to PtdIns(3,4,5)P3 {P3, P4, P5, P1} (catalysed by (pik3cg, PI-3 kinase I, pik3cb, pik3ca, pik3cd); Rhea 21293)
5. PtdIns(4,5)P2 {P1, P4, P5} is converted to PtdIns(4)P {P4, P1} (catalysed by ocrl; linked disease: Oculocerebrorenal syndrome of Lowe; Rhea 14426)
6. PtdIns(5)P {P5, P1} is converted to PtdIns(4,5)P2 {P1, P4, P5} (catalysed by (PIP-4 kinase, pip4k2ab, pip4k2ca, PIP4K2B); Rhea 12281; The addition of a third phosphate to obtain PtdIns(4,5)P2 can be performed by two enzymes, which either add the phosphate at the D4 or D5 position in the inositol ring. This last phosphorylation step is depending on where the second phosphphate is located (D5 or D4 repectively). Rephrased from [PMID: 9367159]: "The type I enzyme PIP-4-kinase phosphorylates PtdIns-4-P at the D-5 position (of the inositol ring).The type II enzyme however ( abundant in some tissues), phosphorylates PtdIns-5-P at the D-4 position, and thus should be considered as a 4-OH kinase, or PIP(4)K."; PMID 9367159)
7. PtdIns(5)P {P5, P1} leads to PtdIns(3,5)P2 {P1, P5, P3} (dashed line)
8. PtdIns(5)P {P5, P1} leads to PtdIns {P1} (dashed line)
9. PtdIns(3,5)P2 {P1, P5, P3} is converted to PtdIns(5)P {P5, P1} (catalysed by MTMRs (mtmr1b, mtmr10, mtmr11, mtmr12, mtmr2, mtmr3, MTMR4, mtmr6, mtmr7b, mtmr8, mtmr9, sbf2, sbf1), mtm1)
10. PtdIns(3,5)P2 {P1, P5, P3} leads to PtdIns(3)P {P3, P1} (dashed line)
11. PtdIns(3)P {P3, P1} is converted to PtdIns(3,5)P2 {P1, P5, P3} (catalysed by pikfyve; linked disease: Francois-Neetens fleck corneal dystrophy; Rhea 13610)
12. PtdIns(3)P {P3, P1} + H₂O is converted to PtdIns {P1} + Phosphate (catalysed by mtm1, sacm1lb, MTMRs (mtmr1b, mtmr10, mtmr11, mtmr12, mtmr2, mtmr3, MTMR4, mtmr6, mtmr7b, mtmr8, mtmr9, sbf2, sbf1); linked disease: Myotubular myopathy; Rhea 12317)
13. PtdIns(3)P {P3, P1} is converted to PtdIns(3,4)P2 {P4, P1, P3} (catalysed by (PIP-4 kinase, pip4k2ab, pip4k2ca, PIP4K2B); Rhea 17195)
14. PtdIns {P1} leads to PtdIns(5)P {P5, P1} (dashed line)
15. PtdIns {P1} is converted to PtdIns(4)P {P4, P1} (catalysed by (4-phosphatase, pip4p1a, pip4p2); Rhea 55654)
16. PtdIns {P1} + ATP is converted to PtdIns(3)P {P3, P1} + (ADP, H⁺) (catalysed by pik3c3; Rhea 12710)
17. PtdIns {P1} + Phosphate is converted to PtdIns(3)P {P3, P1} + H₂O (catalysed by (pik3cg, PI-3 kinase I, pik3cb, pik3ca, pik3cd), (pik3c2a, PI-3 kinase II, pik3c2b, pik3c2g); Rhea 12318)
18. PtdIns(4)P {P4, P1} is converted to PtdIns(4,5)P2 {P1, P4, P5} (catalysed by (pip5k1ab, pip5k1ca, pip5k1bb); Rhea 14427)
19. PtdIns(4)P {P4, P1} is converted to PtdIns {P1} (catalysed by (PIP-4 kinase, pip4k2ab, pip4k2ca, PIP4K2B); Rhea 55653)
20. PtdIns(4)P {P4, P1} is converted to PtdIns(3,4)P2 {P4, P1, P3} (catalysed by (pik3cg, PI-3 kinase I, pik3cb, pik3ca, pik3cd); Rhea 18375)
21. PtdIns(3,4)P2 {P4, P1, P3} is converted to PtdIns(3,4,5)P3 {P3, P4, P5, P1} (catalysed by (pip5k1ab, pip5k1ca, pip5k1bb); Rhea 25530)
22. PtdIns(3,4)P2 {P4, P1, P3} is converted to PtdIns(4)P {P4, P1} (catalysed by ptenb; Rhea 18374; "PTEN protein acts as a phosphatase to dephosphorylate phosphatidylinositol (3,4,5)-trisphosphate (PtdIns (3,4,5)P3 or PIP3)." [https://en.wikipedia.org/wiki/PTEN_(gene)])
23. PtdIns(3,4)P2 {P4, P1, P3} is converted to PtdIns(3)P {P3, P1} (catalysed by (4-phosphatase, pip4p1a, pip4p2); Rhea 17194)
24. PtdIns(3,4,5)P3 {P3, P4, P5, P1} is converted to PtdIns(4,5)P2 {P1, P4, P5} (catalysed by ptenb; Rhea 21294)
25. PtdIns(3,4,5)P3 {P3, P4, P5, P1} is converted to PtdIns(3,4)P2 {P4, P1, P3} (catalysed by inpp5d; Rhea 25529)

Genes and proteins (47): pip5k1ab, ptenb, sacm1lb, PLCB2, mtmr1b, pikfyve, plch1, pik3c2a, plcg1, mtm1, ocrl, plcb1, pik3cg, pip4p1a, inpp5d, pip5k1ca, pip4k2ab, pip4k2ca, pip4p2, pip5k1bb, pik3cb, pik3ca, pik3cd, plcb3, plcb4a, meak7, plce1, plcd1a, plcd3b, plcd4a, plch2a, mtmr10, mtmr11, mtmr12, mtmr2, mtmr3, mtmr4, mtmr6, mtmr7b, mtmr8, mtmr9, sbf2, sbf1, pik3c2b, pik3c2g, pik3c3, pik3r4

Metabolites: PtdIns(5)P (CHEBI:57795), DAG (CHEBI:17815), ATP (CHEBI:30616), H₂O (CHEBI:15377), Phosphate (CHEBI:43474), PtdIns(4,5)P2 (CHEBI:58456), PtdIns(3,5)P2 (CHEBI:57923), PtdIns (CHEBI:57880), PtdIns(3)P (CHEBI:58088), PtdIns(3,4)P2 (CHEBI:57658), PtdIns(4)P (CHEBI:58178), PtdIns(3,4,5)P3 (CHEBI:57836), Ins(1,4,5)P3 (CHEBI:203600), ADP (CHEBI:456216), H⁺ (CHEBI:15378)

This is the pathway: Phosphoinositides metabolism
Danio rerio pathway, WikiPathways WP4971
This pathway was inferred from Homo sapiens pathway WP4971.gpml (WP4971_r140665) with a 81.0% conversion rate.
Classified as: Charcot-Marie-Tooth disease type 4B1; Fleck corneal dystrophy; phosphatidylinositol metabolic pathway; centronuclear myopathy; oculocerebrorenal syndrome

Phosphatidylinositols are a family of lipids under the phosphatidylglyceride class. This pathway specifies several metabolic conversions between PIP, PIP2, PIP3 and other metabolites. Phosphorylation sites on the individual metabolites are drawn as states, with the location added as a number.

The main interactions within this pathway are based on Figure 1 of Rusten et al., annotated with biochemical interaction database Rhea, and diseases (depicted in pink) with corresponding OMIM-identifiers. Dashed lines depict proposed interactions which have not been characterized (yet).

Notes on components:
- PtdIns(5)P {P5, P1}: aka phosphatidylinositol 5-phosphate
- PtdIns(5)P {P5, P1}: phosphorylated on position 1 and 5; position 1 connected to DAG.
- PtdIns(5)P {P5, P1}: Localization: Nucleus
- PtdIns(5)P {P5, P1}: Function: Apoptosis
- DAG: Diacylglycerol
- 4-phosphatase: From [https://www.qmul.ac.uk/sbcs/iubmb/enzyme/EC3/1/3/78.html and https://enzyme.expasy.org/EC/3.1.3.78] :"Two pathways exist in mammalian cells to degrade 1-phosphatidyl-1D-myo-inositol 4,5-bisphosphate [PtdIns(4,5)P2] [2]. One is catalysed by this enzyme... The enzyme from human is specific for PtdIns(4,5)P2 as substrate, as it cannot use PtdIns(3,4,5)P3, PtdIns(3,4)P2, PtdIns(3,5)P2, PtdIns5P, PtdIns4P or PtdIns3P [2].In humans, the enzyme is localized to late endosomal/lysosomal membranes [2]." [2]: [PMID: 16365287]
- sacm1lb: Annotation based on Uniprot " Can also catalyze the hydrolysis of phosphatidylinositol 3-phosphate (PtdIns3P)" and EC.3.1.3.64
- PIP-4 kinase: According to Rhea, this is the EC class.
- mtm1: aka Myotubularin; gene name given in Fig. 1 of [PMID:16554828].
- PtdIns(4,5)P2 {P1, P4, P5}: phosphatidylinositol 4,5-bisphosphate
- PtdIns(4,5)P2 {P1, P4, P5}: Localization: Plasma membrane, Nucleus
- PtdIns(4,5)P2 {P1, P4, P5}: Function: Endocytosis, cytoskeletal dynamics
- inpp5d: EC:3.1.3.86. Annotated based on caption of Fig. 1 [PMID:16554828] and "Src homology 2 (SH2) domain containing inositol polyphosphate 5-phosphatase 1 (SHIP1)" [https://en.wikipedia.org/wiki/INPP5D]
- pip5k1ca: "PIP5Kγ, has three splicing variance; PIP5Kγ635, PIP5γ661, and PIP5Kγ687, making it one of the key regulators for producing PI(4,5)P2" [https://en.wikipedia.org/wiki/Phosphatidylinositol-4-phosphate_5-_kinases_(PIP5K)_in_neuronal_development]
- PtdIns(3,5)P2 {P1, P5, P3}: phosphorylated on position 1, 3 and 5; position 1 connected to DAG.
- PtdIns(3,5)P2 {P1, P5, P3}: Localization: Endosomes
- PtdIns(3,5)P2 {P1, P5, P3}: Function: Osmotic stress responses, signaling, vacuole homeostasis
- PtdIns {P1}: phosphorylated on position 1; position 1 connected to DAG.
- PtdIns(3)P {P3, P1}: phosphorylated on position 1 and 3; position 1 connected to DAG.
- PtdIns(3)P {P3, P1}: Localization: Endosomes
- PtdIns(3)P {P3, P1}: Function: Endocytic membrane traffic, autophagy, phagosome maturation
- PtdIns(3,4)P2 {P4, P1, P3}: phosphorylated on position 1, 3 and 4; position 1 connected to DAG.
- PtdIns(3,4)P2 {P4, P1, P3}: Localization: Plasma membrane
- PtdIns(3,4)P2 {P4, P1, P3}: Function: Signaling, phagocyte oxidase, cytoskeletal dynamics
- PtdIns(4)P {P4, P1}: phosphorylated on position 1 and 4; position 1 connected to DAG.
- PtdIns(4)P {P4, P1}: Localization: Golgi
- PtdIns(4)P {P4, P1}: Function: Golgi-to-PM traffic
- PtdIns(3,4,5)P3 {P3, P4, P5, P1}: phosphorylated on position 1, 3, 4 and 5; position 1 connected to DAG.
- PtdIns(3,4,5)P3 {P3, P4, P5, P1}: Localization: Plasma membrane
- PtdIns(3,4,5)P3 {P3, P4, P5, P1}: Function: Signaling, cytoskeletal dynamics
- Ins(1,4,5)P3 {P1, P5, P4}: phosphorylated on position 1,4 and 5.
- sbf2: aka Myotubularin-related protein 13
- sbf1: aka Myotubularin-related protein 5
- PI-3 kinase II: See also https://en.wikipedia.org/wiki/Class_II_PI_3-kinases
Literature for components:
- 4-phosphatase: PMID 16365287
- ptenb: PMID 29056325
- inpp5d: PMID 10716940
- pik3r4: PMID 18215151
References:
- Laporte J et al. (1996) A gene mutated in X-linked myotubular myopathy definesa new putative tyrosine phosphatase family conserved in yeast. Nat Genet. PMID 8640223
- Poli A et al. (2019) Phosphatidylinositol 5 Phosphate (PI5P): From Behind the Scenes to the Front (Nuclear) Stage. Int J Mol Sci. PMID 31035587
- Bolino A et al. (2000) Charcot-Marie-Tooth type 4B is caused by mutations in the gene encoding myotubularin-related protein-2. Nat Genet. PMID 10802647
- Rohrschneider LR et al. (2000) Structure, function, and biology of SHIP proteins. Genes Dev. PMID 10716940
- Malek M et al. (2017) PTEN Regulates PI(3,4)P2Signaling Downstream of Class I PI3K. Mol Cell. PMID 29056325
- Backer JM (2008) The regulation and function of Class III PI3Ks:novel roles for Vps34. Biochem J. PMID 18215151
- Rusten TE et al. (2006) Analyzing phosphoinositides and their interacting proteins. Nat Methods. PMID 16554828
- Li S et al. (2005) Mutations in PIP5K3 are associated with François-Neetens mouchetée fleck corneal dystrophy. Am J Hum Genet. PMID 15902656
- Ungewickell A et al. . PMID 16365287
- Rameh LE et al. (1997) A new pathway for synthesis of phosphatidylinositol-4,5-bisphosphate. Nature. PMID 9367159